L-tryptophan biosynthesis in Nostoc sphaeroides CCNUC1

Class: Amino-acid biosynthesis. Proteins placed by automatic annotation (unreviewed entries).

Sub-pathway: L-tryptophan from chorismate
Step 1 of 5: anthranilate synthase (EC 4.1.3.27). Genes: trpE (GXM_02122, A0A5P8VWB7), GXM_02320 (A0A5P8VWQ2)
  chorismate + L-glutamine = anthranilate + pyruvate + L-glutamate + H(+) [RHEA:21732]
Step 2 of 5: anthranilate phosphoribosyltransferase (EC 2.4.2.18). Genes: trpD (GXM_02326, A0A5P8VWZ0)
  N-(5-phospho-beta-D-ribosyl)anthranilate + diphosphate = 5-phospho-alpha-D-ribose 1-diphosphate + anthranilate [RHEA:11768]
Step 3 of 5: phosphoribosylanthranilate isomerase (EC 5.3.1.24). Genes: trpF (GXM_04000, A0A5P8W3A8)
  N-(5-phospho-beta-D-ribosyl)anthranilate = 1-(2-carboxyphenylamino)-1-deoxy-D-ribulose 5-phosphate [RHEA:21540]
Step 4 of 5: indole-3-glycerol-phosphate synthase (EC 4.1.1.48). Genes: trpC (GXM_02321, A0A5P8VXI0), trpC (GXM_06727, A0A5P8W8X6)
  1-(2-carboxyphenylamino)-1-deoxy-D-ribulose 5-phosphate + H(+) = (1S,2R)-1-C-(indol-3-yl)glycerol 3-phosphate + CO2 + H2O [RHEA:23476]
Step 5 of 5: tryptophan synthase (EC 4.2.1.20). Genes: trpA (GXM_02180, A0A5P8VWB5), trpB (GXM_02325, A0A5P8VWU0), trpA (GXM_02324, A0A5P8VYF2), trpB (GXM_06131, A0A5P8W795)
  (1S,2R)-1-C-(indol-3-yl)glycerol 3-phosphate + L-serine = D-glyceraldehyde 3-phosphate + L-tryptophan + H2O [RHEA:10532]
